# Pantothenate and CoA biosynthesis - Caenibius sp. WL
KEGG pathway caen00770
Organism: Caenibius sp. WL (Prokaryotes > Bacteria > Alphaproteobacteria > Caenibius)
Projected from a reference pathway through KEGG orthologs, so not all of it need apply to this organism.
Only part of this genome's gene assignments is listed here.
Class: Metabolism > Metabolism of cofactors and vitamins

Coenzyme A biosynthesis, pantothenate => CoA (module M00120, complete in this genome)
1) Pantothenate => D-4'-Phosphopantothenate. ATP + Pantothenate <=> ADP + D-4'-Phosphopantothenate (R03018, EC 2.7.1.33). Catalysed by type III pantothenate kinase: K5X80_09755.
2) D-4'-Phosphopantothenate => (R)-4'-Phosphopantothenoyl-L-cysteine. CTP + D-4'-Phosphopantothenate + L-Cysteine <=> CMP + Diphosphate + (R)-4'-Phosphopantothenoyl-L-cysteine (R04231, EC 6.3.2.5). Catalysed by phosphopantothenoylcysteine decarboxylase / phosphopantothenate---cysteine ligase: K5X80_16710.
3) (R)-4'-Phosphopantothenoyl-L-cysteine => Pantetheine 4'-phosphate. (R)-4'-Phosphopantothenoyl-L-cysteine <=> Pantetheine 4'-phosphate + CO2 (R03269, EC 4.1.1.36). Catalysed by phosphopantothenoylcysteine decarboxylase / phosphopantothenate---cysteine ligase: K5X80_16710.
4) Pantetheine 4'-phosphate <=> Dephospho-CoA. ATP + Pantetheine 4'-phosphate <=> Diphosphate + Dephospho-CoA (R03035, EC 2.7.7.3). Catalysed by pantetheine-phosphate adenylyltransferase: coaD (K5X80_10880).
5) Dephospho-CoA => CoA. ATP + Dephospho-CoA <=> ADP + CoA (R00130, EC 2.7.1.24). Catalysed by dephospho-CoA kinase: coaE (K5X80_02325).

Pantothenate biosynthesis, valine/L-aspartate => pantothenate (module M00119, partly present)
1) L-Valine <=> 3-Methyl-2-oxobutanoic acid. L-Valine + 2-Oxoglutarate <=> 3-Methyl-2-oxobutanoic acid + L-Glutamate (R01214, EC 2.6.1.42). Catalysed by branched-chain amino acid aminotransferase: K5X80_08035.
2) 3-Methyl-2-oxobutanoic acid => 2-Dehydropantoate. 5,10-Methylenetetrahydrofolate + 3-Methyl-2-oxobutanoic acid + H2O <=> Tetrahydrofolate + 2-Dehydropantoate (R01226, EC 2.1.2.11). Catalysed by 3-methyl-2-oxobutanoate hydroxymethyltransferase: panB (K5X80_11115).
3) 2-Dehydropantoate <=> (R)-Pantoate. Reaction R02472.
4) New starting compound: L-Aspartate => beta-Alanine. Reaction R00489.
5) (R)-Pantoate + beta-Alanine => Pantothenate. ATP + (R)-Pantoate + beta-Alanine <=> AMP + Diphosphate + Pantothenate (R02473, EC 6.3.2.1). Catalysed by pantoate--beta-alanine ligase: panC (K5X80_01850).

Further reactions
* 3-Aminopropanal => beta-Alanine. 3-Aminopropanal + NAD+ + H2O <=> beta-Alanine + NADH + H+ (R00904, EC 1.2.1.3). Catalysed by aldehyde dehydrogenase (NAD+): K5X80_05215, K5X80_12720.
* Pantetheine 4'-phosphate <=> Dephospho-CoA. Dephospho-CoA + H2O <=> Pantetheine 4'-phosphate + AMP (R03036, EC 3.6.1.9). Catalysed by nucleoside triphosphate diphosphatase: mazG (K5X80_10155).
* CoA + Apo-[acyl-carrier protein] => Acyl-carrier protein + Adenosine 3',5'-bisphosphate. CoA + Apo-[acyl-carrier protein] <=> Adenosine 3',5'-bisphosphate + Acyl-carrier protein (R01625, EC 2.7.8.7). Catalysed by holo-[acyl-carrier protein] synthase: acpS (K5X80_12175).
* Pyruvate => (S)-2-Acetolactate. (S)-2-Acetolactate + CO2 <=> 2 Pyruvate (R00226, EC 2.2.1.6). Catalysed by acetolactate synthase I/II/III large subunit: K5X80_06995, K5X80_10910; acetolactate synthase I/III small subunit: ilvN (K5X80_10915).
* (S)-2-Acetolactate => (R)-2,3-Dihydroxy-3-methylbutanoate. (R)-2,3-Dihydroxy-3-methylbutanoate + NADP+ <=> (S)-2-Acetolactate + NADPH + H+ (R04439, EC 1.1.1.86). Catalysed by ketol-acid reductoisomerase: ilvC (K5X80_10920).
* (R)-2,3-Dihydroxy-3-methylbutanoate => 3-Methyl-2-oxobutanoic acid. (R)-2,3-Dihydroxy-3-methylbutanoate <=> 3-Methyl-2-oxobutanoic acid + H2O (R04441, EC 4.2.1.9). Catalysed by dihydroxy-acid dehydratase: ilvD (K5X80_09490).
* Pantetheine => Pantetheine 4'-phosphate. ATP + Pantetheine <=> ADP + Pantetheine 4'-phosphate (R02971, EC 2.7.1.33). Catalysed by type III pantothenate kinase: K5X80_09755.
* N-((R)-Pantothenoyl)-L-cysteine => (R)-4'-Phosphopantothenoyl-L-cysteine. ATP + N-((R)-Pantothenoyl)-L-cysteine <=> ADP + (R)-4'-Phosphopantothenoyl-L-cysteine (R04391, EC 2.7.1.33). Catalysed by type III pantothenate kinase: K5X80_09755.

Modules complete in this genome
* Valine/isoleucine biosynthesis, pyruvate => valine / 2-oxobutanoate => isoleucine (M00019)
* Coenzyme A biosynthesis, pantothenate => CoA (M00120)
